C syndrome
Mus musculus, Rat Genome Database disease ontology annotations

A syndrome characterized by trigonocephaly, psychomotor retardation, hypotonia, variable cardiac defects, redundant skin, and dysmorphic facial features that has material basis in heterozygous mutation in the CD96 gene on chromosome 3q13.1-q13.2.

Identifier: DOID:0111581
Synonyms: Opitz C trigonocephaly; Opitz trigonocephaly C syndrome; Opitz trigonocephaly syndrome; OTCS; trigonocephaly C syndrome; trigonocephaly syndrome
Parent terms: is a autosomal dominant disease; is a intellectual disability; is a syndrome; is a craniosynostosis; is a skin disease; is a Facies; is a Psychomotor Disorders
Evidence codes: ISO sequence orthology

Genes annotated directly (1):
- Cd96 (CD96 antigen): ISO from OMIM; ISO from ClinVar PMID:16199547
